Pyrimidine metabolism in Photobacterium phosphoreum
Subsystem of Photobacterium_phosphoreum_MAG_02_testmultiplegenomes (TheMEMOLab/SalmonMicrobialGenomeAtlas_SMGA), a genome-scale metabolic model of Photobacterium phosphoreum. It holds 65 reactions and 44 genes.
The model file names no subsystems; reactions are grouped by the subsystem or pathway that their identifiers have in BiGG, VMH, KEGG or MetaCyc, so a group may be only a fragment of its pathway.

reaction | equation | compartment | EC | gene rule | PMID
R_rxn00107: ATP 2 deoxy 5 hydroxymethylcytidine 5 diphosphate phosphotransferase | ATP + 2do5hmc5dp -> ADP + 2do5hmc5tp | cytosol | 2.7.4.6 | Photobacterium_phosphoreum_MAG_02__testmultiplegenomes.RAST.CDS.593 | -
R_rxn00117: ATP UDP phosphotransferase | ATP + UDP <-> ADP + UTP | cytosol | 2.7.4.6 | Photobacterium_phosphoreum_MAG_02__testmultiplegenomes.RAST.CDS.593 | -
R_rxn00368: UTP cytidine 5 phosphotransferase | UTP + Cytidine -> H+ + UDP + CMP | cytosol | 2.7.1.48 | Photobacterium_phosphoreum_MAG_02__testmultiplegenomes.RAST.CDS.3705 | -
R_rxn00410: UTP ammonia ligase ADP forming | ATP + Ammonium + UTP -> 2 H+ + ADP + Phosphate + CTP | cytosol | 6.3.4.2 | Photobacterium_phosphoreum_MAG_02__testmultiplegenomes.RAST.CDS.1221 | -
R_rxn00367: CTP diphosphohydrolase diphosphate forming | H2O + CTP -> 2 H+ + Diphosphate + CMP | cytosol | 3.6.1.-, 3.6.1.65, 3.6.1.8 | Photobacterium_phosphoreum_MAG_02__testmultiplegenomes.RAST.CDS.1220 | -
R_rxn00407: CTP aminohydrolase | H2O + H+ + CTP -> Ammonium + UTP | cytosol | 3.5.4.13 | Photobacterium_phosphoreum_MAG_02__testmultiplegenomes.RAST.CDS.3706 | -
R_rxn00412: UTP L glutamine amido ligase ADP forming | ATP + H2O + L-Glutamine + UTP -> 2 H+ + ADP + Phosphate + L-Glutamate + CTP | cytosol | 6.3.4.2 | Photobacterium_phosphoreum_MAG_02__testmultiplegenomes.RAST.CDS.1221 | -
R_rxn00409: ATP CDP phosphotransferase | ATP + CDP <-> ADP + CTP | cytosol | 2.7.4.6 | Photobacterium_phosphoreum_MAG_02__testmultiplegenomes.RAST.CDS.593 | -
R_rxn05235: 2 Deoxyuridine 5 triphosphate oxydized thioredoxin 2 oxidoreductase | CTP + Reduced thioredoxin -> H2O + DCTP + Oxidized thioredoxin | cytosol | 1.17.4.2 | Photobacterium_phosphoreum_MAG_02__testmultiplegenomes.RAST.CDS.3670 | -
R_rxn01672: dCTP aminohydrolase | H2O + H+ + DCTP -> Ammonium + DUTP | cytosol | 3.5.4.13 | Photobacterium_phosphoreum_MAG_02__testmultiplegenomes.RAST.CDS.3706 | -
R_rxn01519: dUTP nucleotidohydrolase | H2O + DUTP -> 2 H+ + Diphosphate + DUMP | cytosol | 3.6.1.19, 3.6.1.23 | Photobacterium_phosphoreum_MAG_02__testmultiplegenomes.RAST.CDS.739 | -
R_rxn01517: ATP dUMP phosphotransferase | ATP + H+ + DUMP <-> ADP + DUDP | cytosol | 2.7.4.4, 2.7.4.9 | Photobacterium_phosphoreum_MAG_02__testmultiplegenomes.RAST.CDS.3726 | -
R_rxn01678: ATP dUDP phosphotransferase | ATP + DUDP <-> ADP + DUTP | cytosol | 2.7.4.6 | Photobacterium_phosphoreum_MAG_02__testmultiplegenomes.RAST.CDS.593 | -
R_rxn01679: dUTP uridine 5 phosphotransferase | Uridine + DUTP <-> H+ + UMP + DUDP | cytosol | 2.7.1.48 | Photobacterium_phosphoreum_MAG_02__testmultiplegenomes.RAST.CDS.3705 | -
R_rxn01706: dUTP cytidine 5 phosphotransferase | Cytidine + DUTP <-> H+ + CMP + DUDP | cytosol | 2.7.1.48 | Photobacterium_phosphoreum_MAG_02__testmultiplegenomes.RAST.CDS.3705 | -
R_rxn00119: ATP UMP phosphotransferase | ATP + H+ + UMP <-> ADP + UDP | cytosol | 2.7.4.14, 2.7.4.22, 2.7.4.4 | Photobacterium_phosphoreum_MAG_02__testmultiplegenomes.RAST.CDS.1503 | -
R_rxn00708: Uridine 5 monophosphate phosphohydrolase | H2O + UMP -> Phosphate + Uridine | cytosol | 3.1.3.5 | (Photobacterium_phosphoreum_MAG_02__testmultiplegenomes.RAST.CDS.1227 or Photobacterium_phosphoreum_MAG_02__testmultiplegenomes.RAST.CDS.2198 or Photobacterium_phosphoreum_MAG_02__testmultiplegenomes.RAST.CDS.624) or (Photobacterium_phosphoreum_MAG_02__testmultiplegenomes.RAST.CDS.32 or Photobacterium_phosphoreum_MAG_02__testmultiplegenomes.RAST.CDS.864 or Photobacterium_phosphoreum_MAG_02__testmultiplegenomes.RAST.CDS.4661 or Photobacterium_phosphoreum_MAG_02__testmultiplegenomes.RAST.CDS.2364 or Photobacterium_phosphoreum_MAG_02__testmultiplegenomes.RAST.CDS.4567) or Photobacterium_phosphoreum_MAG_02__testmultiplegenomes.RAST.CDS.1227 | -
R_rxn00709: ATP uridine 5 phosphotransferase | ATP + Uridine -> H+ + ADP + UMP | cytosol | 2.7.1.48 | Photobacterium_phosphoreum_MAG_02__testmultiplegenomes.RAST.CDS.3705 | -
R_rxn00715: ITP uridine 5 phosphotransferase | ITP + Uridine <-> H+ + UMP + IDP | cytosol | 2.7.1.48 | Photobacterium_phosphoreum_MAG_02__testmultiplegenomes.RAST.CDS.3705 | -
R_rxn00707: ITP cytidine 5 phosphotransferase | Cytidine + ITP <-> H+ + CMP + IDP | cytosol | 2.7.1.48 | Photobacterium_phosphoreum_MAG_02__testmultiplegenomes.RAST.CDS.3705 | -
R_rxn01129: dATP uridine 5 phosphotransferase | Uridine + DATP <-> H+ + UMP + DADP | cytosol | 2.7.1.48 | Photobacterium_phosphoreum_MAG_02__testmultiplegenomes.RAST.CDS.3705 | -
R_rxn01128: dATP cytidine 5 phosphotransferase | Cytidine + DATP <-> H+ + CMP + DADP | cytosol | 2.7.1.48 | Photobacterium_phosphoreum_MAG_02__testmultiplegenomes.RAST.CDS.3705 | -
R_rxn01370: dGTP uridine 5 phosphotransferase | Uridine + DGTP <-> H+ + UMP + DGDP | cytosol | 2.7.1.48 | Photobacterium_phosphoreum_MAG_02__testmultiplegenomes.RAST.CDS.3705 | -
R_rxn01510: dGTP cytidine 5 phosphotransferase | Cytidine + DGTP <-> H+ + CMP + DGDP | cytosol | 2.7.1.48 | Photobacterium_phosphoreum_MAG_02__testmultiplegenomes.RAST.CDS.3705 | -
R_rxn01674: dCTP uridine 5 phosphotransferase | Uridine + DCTP <-> H+ + UMP + DCDP | cytosol | 2.7.1.48 | Photobacterium_phosphoreum_MAG_02__testmultiplegenomes.RAST.CDS.3705 | -
R_rxn01219: ATP dCMP phosphotransferase | ATP + H+ + DCMP <-> ADP + DCDP | cytosol | 2.7.4.14, 2.7.4.25 | Photobacterium_phosphoreum_MAG_02__testmultiplegenomes.RAST.CDS.498 | -
R_rxn01673: ATP dCDP phosphotransferase | ATP + DCDP <-> ADP + DCTP | cytosol | 2.7.4.6 | Photobacterium_phosphoreum_MAG_02__testmultiplegenomes.RAST.CDS.593 | -
R_rxn01705: dCTP cytidine 5 phosphotransferase | Cytidine + DCTP <-> H+ + CMP + DCDP | cytosol | 2.7.1.48 | Photobacterium_phosphoreum_MAG_02__testmultiplegenomes.RAST.CDS.3705 | -
R_rxn00712: UTP uridine 5 phosphotransferase | UTP + Uridine -> H+ + UDP + UMP | cytosol | 2.7.1.48 | Photobacterium_phosphoreum_MAG_02__testmultiplegenomes.RAST.CDS.3705 | -
R_rxn00713: GTP uridine 5 phosphotransferase | GTP + Uridine -> H+ + UMP + GDP | cytosol | 2.7.1.48 | Photobacterium_phosphoreum_MAG_02__testmultiplegenomes.RAST.CDS.3705 | -
R_rxn01366: Uridine phosphate alpha D ribosyltransferase | Phosphate + Uridine <-> Uracil + Alpha-D-Ribose 1-phosphate | cytosol | 2.4.2.2, 2.4.2.3 | Photobacterium_phosphoreum_MAG_02__testmultiplegenomes.RAST.CDS.4325 | -
R_rxn00711: UMP diphosphate phospho alpha D ribosyltransferase | 5-Phospho-alpha-D-ribose 1-diphosphate + Uracil -> H+ + Diphosphate + UMP | cytosol | 2.4.2.9 | Photobacterium_phosphoreum_MAG_02__testmultiplegenomes.RAST.CDS.1844 | -
R_rxn01799: deoxyuridine orthophosphate 2 deoxy D ribosyltransferase | Phosphate + Deoxyuridine <-> Uracil + 2-Deoxy-D-ribose 1-phosphate | cytosol | 2.4.2.1, 2.4.2.23, 2.4.2.3 | Photobacterium_phosphoreum_MAG_02__testmultiplegenomes.RAST.CDS.958 or Photobacterium_phosphoreum_MAG_02__testmultiplegenomes.RAST.CDS.4279 or Photobacterium_phosphoreum_MAG_02__testmultiplegenomes.RAST.CDS.2001 | -
R_rxn01146: thymidine phosphate deoxy alpha D ribosyltransferase | Phosphate + Thymidine <-> Thymine + 2-Deoxy-D-ribose 1-phosphate | cytosol | 2.4.2.2, 2.4.2.4 | Photobacterium_phosphoreum_MAG_02__testmultiplegenomes.RAST.CDS.2003 | -
R_rxn01516: dTTP uridine 5 phosphotransferase | Uridine + DTTP -> H+ + UMP + DTDP | cytosol | 2.7.1.48 | Photobacterium_phosphoreum_MAG_02__testmultiplegenomes.RAST.CDS.3705 | -
R_rxn01512: ATP dTDP phosphotransferase | ATP + DTDP <-> ADP + DTTP | cytosol | 2.7.4.6 | Photobacterium_phosphoreum_MAG_02__testmultiplegenomes.RAST.CDS.593 | -
R_rxn01515: dTTP cytidine 5 phosphotransferase | Cytidine + DTTP -> H+ + CMP + DTDP | cytosol | 2.7.1.48 | Photobacterium_phosphoreum_MAG_02__testmultiplegenomes.RAST.CDS.3705 | -
R_rxn01513: ATP dTMP phosphotransferase | ATP + H+ + DTMP <-> ADP + DTDP | cytosol | 2.7.4.12, 2.7.4.13, 2.7.4.9 | Photobacterium_phosphoreum_MAG_02__testmultiplegenomes.RAST.CDS.3726 | -
R_rxn01520: 5 10 Methylenetetrahydrofolate dUMP C methyltransferase | 5,10-Methylenetetrahydrofolate + DUMP -> 7,8-Dihydrofolate + DTMP | cytosol | 2.1.1.45 | Photobacterium_phosphoreum_MAG_02__testmultiplegenomes.RAST.CDS.4432 | -
R_rxn01145: Thymidylate 5 phosphohydrolase | H2O + DTMP -> Phosphate + Thymidine | cytosol | 3.1.3.35, 3.1.3.5 | (Photobacterium_phosphoreum_MAG_02__testmultiplegenomes.RAST.CDS.1227 or Photobacterium_phosphoreum_MAG_02__testmultiplegenomes.RAST.CDS.624 or Photobacterium_phosphoreum_MAG_02__testmultiplegenomes.RAST.CDS.2198) or (Photobacterium_phosphoreum_MAG_02__testmultiplegenomes.RAST.CDS.4661 or Photobacterium_phosphoreum_MAG_02__testmultiplegenomes.RAST.CDS.4567 or Photobacterium_phosphoreum_MAG_02__testmultiplegenomes.RAST.CDS.2364 or Photobacterium_phosphoreum_MAG_02__testmultiplegenomes.RAST.CDS.32 or Photobacterium_phosphoreum_MAG_02__testmultiplegenomes.RAST.CDS.864) or Photobacterium_phosphoreum_MAG_02__testmultiplegenomes.RAST.CDS.1227 | -
R_rxn01143: ATP thymidine 5 phosphotransferase | ATP + Thymidine -> H+ + ADP + DTMP | cytosol | 2.7.1.21 | Photobacterium_phosphoreum_MAG_02__testmultiplegenomes.RAST.CDS.1541 | -
R_rxn01521: 2 Deoxyuridine 5 monophosphate phosphohydrolase | H2O + DUMP -> Phosphate + Deoxyuridine | cytosol | 3.1.3.5 | Photobacterium_phosphoreum_MAG_02__testmultiplegenomes.RAST.CDS.1227 or Photobacterium_phosphoreum_MAG_02__testmultiplegenomes.RAST.CDS.1227 or (Photobacterium_phosphoreum_MAG_02__testmultiplegenomes.RAST.CDS.2364 or Photobacterium_phosphoreum_MAG_02__testmultiplegenomes.RAST.CDS.4567 or Photobacterium_phosphoreum_MAG_02__testmultiplegenomes.RAST.CDS.4661 or Photobacterium_phosphoreum_MAG_02__testmultiplegenomes.RAST.CDS.32 or Photobacterium_phosphoreum_MAG_02__testmultiplegenomes.RAST.CDS.864) or (Photobacterium_phosphoreum_MAG_02__testmultiplegenomes.RAST.CDS.1227 or Photobacterium_phosphoreum_MAG_02__testmultiplegenomes.RAST.CDS.2198 or Photobacterium_phosphoreum_MAG_02__testmultiplegenomes.RAST.CDS.624) | -
R_rxn01518: ATP deoxyuridine 5 phosphotransferase | ATP + Deoxyuridine -> H+ + ADP + DUMP | cytosol | 2.7.1.21 | Photobacterium_phosphoreum_MAG_02__testmultiplegenomes.RAST.CDS.1541 | -
R_rxn00463: Uridine triphosphate pyrophosphohydrolase | H2O + UTP -> 2 H+ + Diphosphate + UMP | cytosol | 3.6.1.19, 3.6.1.8 | Photobacterium_phosphoreum_MAG_02__testmultiplegenomes.RAST.CDS.1220 | -
R_rxn05236: 2 Deoxyuridine 5 triphosphate oxydized thioredoxin 2 oxidoreductase | UTP + Reduced thioredoxin -> H2O + DUTP + Oxidized thioredoxin | cytosol | 1.17.4.2 | Photobacterium_phosphoreum_MAG_02__testmultiplegenomes.RAST.CDS.3670 | -
R_rxn00212: UDP glucose glucophosphohydrolase | H2O + UDPglucose -> 2 H+ + UMP + D-Glucose 1-phosphate | cytosol | 3.6.1.45, 3.6.1.8, 3.6.1.9 | Photobacterium_phosphoreum_MAG_02__testmultiplegenomes.RAST.CDS.864 | -
R_rxn00362: Cytidine 5 monophosphate phosphoribohydrolase | H2O + CMP <-> Alpha-D-Ribose 5-phosphate + Cytosine | cytosol | 3.2.2.10 | Photobacterium_phosphoreum_MAG_02__testmultiplegenomes.RAST.CDS.1485 | -
R_rxn00363: Cytidine 5 monophosphate phosphohydrolase | H2O + CMP -> Phosphate + Cytidine | cytosol | 3.1.3.5, 3.1.3.91 | (Photobacterium_phosphoreum_MAG_02__testmultiplegenomes.RAST.CDS.1227 or Photobacterium_phosphoreum_MAG_02__testmultiplegenomes.RAST.CDS.2198 or Photobacterium_phosphoreum_MAG_02__testmultiplegenomes.RAST.CDS.624) or (Photobacterium_phosphoreum_MAG_02__testmultiplegenomes.RAST.CDS.4661 or Photobacterium_phosphoreum_MAG_02__testmultiplegenomes.RAST.CDS.2364 or Photobacterium_phosphoreum_MAG_02__testmultiplegenomes.RAST.CDS.4567 or Photobacterium_phosphoreum_MAG_02__testmultiplegenomes.RAST.CDS.864 or Photobacterium_phosphoreum_MAG_02__testmultiplegenomes.RAST.CDS.32) or Photobacterium_phosphoreum_MAG_02__testmultiplegenomes.RAST.CDS.1227 | -
R_rxn00365: ATP cytidine 5 phosphotransferase | ATP + Cytidine -> H+ + ADP + CMP | cytosol | 2.7.1.-, 2.7.1.213, 2.7.1.48 | Photobacterium_phosphoreum_MAG_02__testmultiplegenomes.RAST.CDS.3705 | -
R_rxn00369: GTP cytidine 5 phosphotransferase | GTP + Cytidine -> H+ + GDP + CMP | cytosol | 2.7.1.-, 2.7.1.48 | Photobacterium_phosphoreum_MAG_02__testmultiplegenomes.RAST.CDS.3705 | -
R_rxn01368: Cytidine aminohydrolase | H2O + H+ + Cytidine -> Ammonium + Uridine | cytosol | 3.5.4.5 | Photobacterium_phosphoreum_MAG_02__testmultiplegenomes.RAST.CDS.2324 | -
R_rxn00364: ATP CMP phosphotransferase | ATP + H+ + CMP <-> ADP + CDP | cytosol | 2.7.4.14, 2.7.4.25 | Photobacterium_phosphoreum_MAG_02__testmultiplegenomes.RAST.CDS.498 | -
R_rxn06076: 2 Deoxycytidine diphosphate oxidized thioredoxin 2 oxidoreductase | CDP + Reduced thioredoxin -> H2O + DCDP + Oxidized thioredoxin | cytosol | 1.17.4.1 | (Photobacterium_phosphoreum_MAG_02__testmultiplegenomes.RAST.CDS.477 and (Photobacterium_phosphoreum_MAG_02__testmultiplegenomes.RAST.CDS.476 or Photobacterium_phosphoreum_MAG_02__testmultiplegenomes.RAST.CDS.2630) and Photobacterium_phosphoreum_MAG_02__testmultiplegenomes.RAST.CDS.2629) or Photobacterium_phosphoreum_MAG_02__testmultiplegenomes.RAST.CDS.473 or Photobacterium_phosphoreum_MAG_02__testmultiplegenomes.RAST.CDS.472 | -
R_rxn00414: hydrogen carbonate L glutamine amido ligase ADP forming carbamate phosphorylating | 2 ATP + H2O + L-Glutamine + Bicarbonate -> 2 H+ + 2 ADP + Phosphate + L-Glutamate + Carbamoyl phosphate | cytosol | 6.3.5.5 | Photobacterium_phosphoreum_MAG_02__testmultiplegenomes.RAST.CDS.4448 and Photobacterium_phosphoreum_MAG_02__testmultiplegenomes.RAST.CDS.4449 | -
R_rxn01018: carbamoyl phosphate L aspartate carbamoyltransferase | Carbamoyl phosphate + L-Aspartate -> H+ + Phosphate + N-Carbamoyl-L-aspartate | cytosol | 2.1.3.2 | Photobacterium_phosphoreum_MAG_02__testmultiplegenomes.RAST.CDS.3218 or Photobacterium_phosphoreum_MAG_02__testmultiplegenomes.RAST.CDS.3219 | -
R_rxn01465: S dihydroorotate amidohydrolase | H2O + dhor_S <-> H+ + N-Carbamoyl-L-aspartate | cytosol | 3.5.2.3 | Photobacterium_phosphoreum_MAG_02__testmultiplegenomes.RAST.CDS.3071 | -
R_rxn01217: dCMP aminohydrolase | H2O + H+ + DCMP -> Ammonium + DUMP | cytosol | 3.5.4.12 | Photobacterium_phosphoreum_MAG_02__testmultiplegenomes.RAST.CDS.4787 | -
R_rxn01218: 2 Deoxycytidine 5 monophosphate phosphohydrolase | H2O + DCMP -> Phosphate + Deoxycytidine | cytosol | 3.1.3.-, 3.1.3.5 | Photobacterium_phosphoreum_MAG_02__testmultiplegenomes.RAST.CDS.1227 or (Photobacterium_phosphoreum_MAG_02__testmultiplegenomes.RAST.CDS.864 or Photobacterium_phosphoreum_MAG_02__testmultiplegenomes.RAST.CDS.32 or Photobacterium_phosphoreum_MAG_02__testmultiplegenomes.RAST.CDS.4567 or Photobacterium_phosphoreum_MAG_02__testmultiplegenomes.RAST.CDS.2364 or Photobacterium_phosphoreum_MAG_02__testmultiplegenomes.RAST.CDS.4661) or (Photobacterium_phosphoreum_MAG_02__testmultiplegenomes.RAST.CDS.2198 or Photobacterium_phosphoreum_MAG_02__testmultiplegenomes.RAST.CDS.624 or Photobacterium_phosphoreum_MAG_02__testmultiplegenomes.RAST.CDS.1227) | -
R_rxn01800: Deoxycytidine aminohydrolase | H2O + H+ + Deoxycytidine -> Ammonium + Deoxyuridine | cytosol | 3.5.4.14, 3.5.4.5 | Photobacterium_phosphoreum_MAG_02__testmultiplegenomes.RAST.CDS.2324 | -
R_rxn01362: Orotidine 5 phosphate diphosphate phospho alpha D ribosyl transferase | 5-Phospho-alpha-D-ribose 1-diphosphate + Orotate -> H+ + Diphosphate + Orotidine 5'-phosphate | cytosol | 2.4.2.10 | Photobacterium_phosphoreum_MAG_02__testmultiplegenomes.RAST.CDS.737 | -
R_rxn00710: orotidine 5 phosphate carboxy lyase UMP forming | H+ + Orotidine 5'-phosphate -> CO2 + UMP | cytosol | 4.1.1.23 | Photobacterium_phosphoreum_MAG_02__testmultiplegenomes.RAST.CDS.492 | -
R_rxn02522: 2 3 Cyclic UMP 3 nucleotidohydrolase | H2O + 2',3'-Cyclic UMP -> H+ + 3 UMP | cytosol | 3.1.4.16 | Photobacterium_phosphoreum_MAG_02__testmultiplegenomes.RAST.CDS.1074 or Photobacterium_phosphoreum_MAG_02__testmultiplegenomes.RAST.CDS.2364 | -
R_rxn02762: 2 3 Cyclic CMP 3 nucleotidohydrolase | H2O + 2',3'-Cyclic CMP -> H+ + 3 CMP | cytosol | 3.1.4.16 | Photobacterium_phosphoreum_MAG_02__testmultiplegenomes.RAST.CDS.1074 or Photobacterium_phosphoreum_MAG_02__testmultiplegenomes.RAST.CDS.2364 | -
R_rxn05289: NADPH oxidized thioredoxin oxidoreductase | Nicotinamide adenine dinucleotide phosphate + Reduced thioredoxin -> H+ + Nicotinamide adenine dinucleotide phosphate - reduced + Oxidized thioredoxin | cytosol | 1.6.4.5, 1.8.1.9 | Photobacterium_phosphoreum_MAG_02__testmultiplegenomes.RAST.CDS.2357 | -
R_rxn06075: 2 Deoxyuridine 5 diphosphate oxidized thioredoxin 2 oxidoreductase | UDP + Reduced thioredoxin -> H2O + DUDP + Oxidized thioredoxin | cytosol | 1.17.4.1 | ((Photobacterium_phosphoreum_MAG_02__testmultiplegenomes.RAST.CDS.476 or Photobacterium_phosphoreum_MAG_02__testmultiplegenomes.RAST.CDS.2630) and Photobacterium_phosphoreum_MAG_02__testmultiplegenomes.RAST.CDS.477 and Photobacterium_phosphoreum_MAG_02__testmultiplegenomes.RAST.CDS.2629) or Photobacterium_phosphoreum_MAG_02__testmultiplegenomes.RAST.CDS.473 or Photobacterium_phosphoreum_MAG_02__testmultiplegenomes.RAST.CDS.472 | -